Pathway: Butanoate metabolism - Peptostreptococcus equinus
KEGG pathway peb00650
Organism: Peptostreptococcus equinus (Prokaryotes > Bacteria > Clostridia > Peptostreptococcus)
Derived from the reference map by orthology, which does not show that the pathway is active here.
Class: Metabolism > Carbohydrate metabolism

Reactions:
* Acetone <=> Propan-2-ol. Acetone + NADPH + H+ <=> Propan-2-ol + NADP+ (R01550, EC 1.1.1.80). Catalysed by isopropanol dehydrogenase (NADP+): O0R46_02780.
* Pyruvate => Acetyl-CoA. Acetyl-CoA + Formate <=> CoA + Pyruvate (R00212, EC 2.3.1.54). Catalysed by formate C-acetyltransferase: pflB (O0R46_06945).
* Pyruvate => Acetyl-CoA. 2 Reduced ferredoxin + Acetyl-CoA + CO2 + 2 H+ <=> 2 Oxidized ferredoxin + Pyruvate + CoA (R01196, EC 1.2.7.1, 1.2.7.11). Catalysed by 2-oxoglutarate/2-oxoacid ferredoxin oxidoreductase subunit alpha: O0R46_08820; 2-oxoglutarate/2-oxoacid ferredoxin oxidoreductase subunit beta: O0R46_08815; pyruvate-ferredoxin/flavodoxin oxidoreductase: nifJ (O0R46_03845).
* Butanal => Butanoyl-CoA. Butanal + CoA + NAD+ <=> Butanoyl-CoA + NADH + H+ (R01172, EC 1.2.1.10). Catalysed by acetaldehyde dehydrogenase / alcohol dehydrogenase: adhE (O0R46_02845).
* Butanoyl-CoA <=> Butanoylphosphate. Butanoyl-CoA + Orthophosphate <=> CoA + Butanoylphosphate (R01174, EC 2.3.1.19). Catalysed by phosphate butyryltransferase: O0R46_07640, O0R46_08700.
* Butanoic acid <=> Butanoylphosphate. ATP + Butanoic acid <=> ADP + Butanoylphosphate (R01688, EC 2.7.2.7). Catalysed by butyrate kinase: buk (O0R46_07635), buk (O0R46_08835).
* Butanal <=> 1-Butanol. Butanal + NADH + H+ <=> 1-Butanol + NAD+ (R03544, EC 1.1.1.-). Catalysed by butanol dehydrogenase: O0R46_05100.
* Butanal <=> 1-Butanol. Butanal + NADPH + H+ <=> 1-Butanol + NADP+ (R03545, EC 1.1.1.-). Catalysed by butanol dehydrogenase: O0R46_05100.
